Gut microbiome atlas model msp_0718: Peptidoglycan biosynthesis
Organism: unclassified Rhodospirillales (metagenomic species pangenome msp_0718)
7 reactions.
The model file names no subsystems; reactions are grouped by the subsystem or pathway that their identifiers have in BiGG, VMH, KEGG or MetaCyc, so a group may be only a fragment of its pathway.

- ATP + Ala-Ala + UDP-N-acetylmuramoyl-L-alanyl-D-glutamyl-L-lysine -> ADP + Phosphate + H+ + UDP-N-acetylmuramoyl-L-alanyl-D-glutamyl-L-lysyl-D-alanyl-D-alanine in the cytosol. UDP-N-acetylmuramoyl-L-alanyl-D-glutamyl-L-lysine:alanyl-D-alanine (EC 6.3.2.10), no gene assigned.
- H2O + Bactoprenyl diphosphate -> Phosphate + H+ + Undecaprenylphosphate in the cytosol. Undecaprenyl-diphosphate phosphohydrolase (EC 3.6.1.27), no gene assigned.
- Undecaprenylphosphate + UDPMurAc(oyl-L-Ala-D-gamma-Glu-L-Lys-D-Ala-D-Ala) <-> UMP + MurAc(oyl-L-Ala-D-gamma-Glu-L-Lys-D-Ala-D-Ala)-diphospho- undecaprenol in the cytosol. UDPMurAc(oyl-L-Ala-D-gamma-Glu-L-Lys-D-Ala-D-Ala):undecaprenyl- (EC 2.7.8.13), no gene assigned.
- Undecaprenylphosphate + UDP-N-acetylmuramoyl-L-alanyl-D-glutamyl-6-carboxy-L-lysyl-D-alanyl- D-alanine <-> UMP + Undecaprenyl-diphospho-N-acetylmuramoyl-L-alanyl-D-glutamyl-meso-2-6-diaminopimeloyl-D-alanyl-D-alanine in the cytosol. UDPMurAc(oyl-L-Ala-D-gamma-Glu-L-Lys-D-Ala-D-Ala):undecaprenyl- (EC 2.7.8.13), no gene assigned.
- UDP-N-acetylglucosamine + Undecaprenyl-diphospho-N-acetylmuramoyl-L-alanyl-D-glutamyl-meso-2-6-diaminopimeloyl-D-alanyl-D-alanine <-> UDP + Undecaprenyl-diphospho-N-acetylmuramoyl--N-acetylglucosamine-L-ala-D-glu-meso-2-6-diaminopimeloyl-D-ala-D-ala in the cytosol. UDP-N-acetylglucosamine-N-acetylmuramyl-(pentapeptide)pyrophosphoryl-undecaprenol N-acetylglucosamine transferase (EC 2.4.1.227), no gene assigned.
- UDP-N-acetylglucosamine + MurAc(oyl-L-Ala-D-gamma-Glu-L-Lys-D-Ala-D-Ala)-diphospho- undecaprenol <-> UDP + Undecaprenyl-diphospho-N-acetylmuramoyl-(N-acetylglucosamine)-L-alanyl-gamma-D-glutamyl-L-lysyl-D-alanyl-D-alanine in the cytosol. UDP-N-acetylglucosamine-N-acetylmuramyl-(pentapeptide)pyrophosphoryl-undecaprenol N-acetylglucosamine transferase (EC 2.4.1.227), no gene assigned.
- ATP + NH3 + Undecaprenyl-diphospho-N-acetylmuramoyl-(N-acetylglucosamine)-L-alanyl-gamma-D-glutamyl-L-lysyl-D-alanyl-D-alanine -> ADP + Phosphate + H+ + Undecaprenyl-diphospho-N-acetylmuramoyl-(N-acetylglucosamine)-L-alanyl-D-isoglutaminyl-L-lysyl-D-alanyl-D-alanine in the cytosol. Undecaprenyl-diphospho-N-acetylmuramoyl-(N-acetylglucosamine)- (EC 6.3.1.2), no gene assigned.